Pathway: Pyrimidine metabolism - Serratia nematodiphila
KEGG pathway snem00240
Organism: Serratia nematodiphila (Prokaryotes > Bacteria > Enterobacteria > Serratia)
The steps and any description are KEGG's general ones. This genome's genes are matched to them by orthology.
Class: Metabolism > Nucleotide metabolism

De novo pyrimidine biosynthesis, glutamine (+ PRPP) => UMP (module M00051, complete in this genome)
(1) L-Glutamine => Carbamoyl phosphate. 2 ATP + L-Glutamine + HCO3- + H2O <=> 2 ADP + Orthophosphate + L-Glutamate + Carbamoyl phosphate (R00575, EC 6.3.5.5). Catalysed by carbamoyl-phosphate synthase large subunit: carB (NLX84_03240); carbamoyl-phosphate synthase small subunit: carA (NLX84_03235).
(2) Carbamoyl phosphate => N-Carbamoyl-L-aspartate. Carbamoyl phosphate + L-Aspartate <=> Orthophosphate + N-Carbamoyl-L-aspartate (R01397, EC 2.1.3.2). Catalysed by aspartate carbamoyltransferase catalytic subunit: pyrB (NLX84_02225); aspartate carbamoyltransferase regulatory subunit: pyrI (NLX84_02220).
(3) N-Carbamoyl-L-aspartate <=> (S)-Dihydroorotate. (S)-Dihydroorotate + H2O <=> N-Carbamoyl-L-aspartate (R01993, EC 3.5.2.3). Catalysed by dihydroorotase: pyrC (NLX84_09350), NLX84_22220.
(4) (S)-Dihydroorotate <=> Orotate. (S)-Dihydroorotate + Quinone <=> Orotate + Hydroquinone (R01868, EC 1.3.5.2). Catalysed by dihydroorotate dehydrogenase: pyrD (NLX84_08670).
(5) Orotate + 5-Phospho-alpha-D-ribose 1-diphosphate <=> Orotidine 5'-phosphate. Orotidine 5'-phosphate + Diphosphate <=> Orotate + 5-Phospho-alpha-D-ribose 1-diphosphate (R01870, EC 2.4.2.10). Catalysed by orotate phosphoribosyltransferase: pyrE (NLX84_24560).
(6) Orotidine 5'-phosphate => UMP. Orotidine 5'-phosphate <=> UMP + CO2 (R00965, EC 4.1.1.23). Catalysed by orotidine-5'-phosphate decarboxylase: pyrF (NLX84_13335).

Pyrimidine deoxyribonucleotide biosynthesis, UDP => dTTP (module M00938, complete in this genome)
(1) UDP => dUDP. dUDP + Thioredoxin disulfide + H2O <=> Thioredoxin + UDP (R02018, EC 1.17.4.1). Catalysed by ribonucleoside-diphosphate reductase alpha chain: nrdA (NLX84_16950), nrdE (NLX84_19335); ribonucleoside-diphosphate reductase beta chain: nrdF (NLX84_19340).
(2) dUDP <=> dUTP. ATP + dUDP <=> ADP + dUTP (R02331, EC 2.7.4.6). Catalysed by nucleoside-diphosphate kinase: ndk (NLX84_18675).
(3) dUTP => dUMP. dUTP + H2O <=> dUMP + Diphosphate (R02100, EC 3.6.1.23). Catalysed by dUTP diphosphatase: dut (NLX84_24550).
(4) dUMP => dTMP. dUMP + 5,10-Methylenetetrahydrofolate <=> Dihydrofolate + dTMP (R02101, EC 2.1.1.45). Catalysed by thymidylate synthase: thyA (NLX84_19860).
(5) dTMP => dTDP. ATP + dTMP <=> ADP + dTDP (R02094, EC 2.7.4.9). Catalysed by dTMP kinase: tmk (NLX84_09425).
(6) dTDP <=> dTTP. ATP + dTDP <=> ADP + dTTP (R02093, EC 2.7.4.6). Catalysed by nucleoside-diphosphate kinase: ndk.

Pyrimidine ribonucleotide biosynthesis, UMP => UDP/UTP,CDP/CTP (module M00052, complete in this genome)
(1) UMP <=> UDP. ATP + UMP <=> ADP + UDP (R00158, EC 2.7.4.22). Catalysed by uridylate kinase: pyrH (NLX84_19670).
(2) UDP <=> UTP. ATP + UDP <=> ADP + UTP (R00156, EC 2.7.4.6). Catalysed by nucleoside-diphosphate kinase: ndk.
(3) UTP => CTP. ATP + UTP + Ammonia <=> ADP + Orthophosphate + CTP (R00571, EC 6.3.4.2). Catalysed by CTP synthase: pyrG (NLX84_03650). Alternatively: ATP + UTP + L-Glutamine + H2O <=> ADP + Orthophosphate + CTP + L-Glutamate (R00573, EC 6.3.4.2). Catalysed by CTP synthase: pyrG.
(4) CTP <=> CDP. ATP + CDP <=> ADP + CTP (R00570, EC 2.7.4.6). Catalysed by nucleoside-diphosphate kinase: ndk.

Deoxyribonucleotide biosynthesis, ADP/GDP/CDP/UDP => dATP/dGTP/dCTP/dUTP (module M00053, complete in this genome)
(1) ADP => dADP. dADP + Thioredoxin disulfide + H2O <=> Thioredoxin + ADP (R02017, EC 1.17.4.1). Catalysed by ribonucleoside-diphosphate reductase alpha chain: nrdA, nrdE; ribonucleoside-diphosphate reductase beta chain: nrdF.
(2) dADP => dATP. ATP + dADP <=> ADP + dATP (R01137, EC 2.7.4.6). Catalysed by nucleoside-diphosphate kinase: ndk.
(3) New starting compound: GDP => dGDP. dGDP + Thioredoxin disulfide + H2O <=> GDP + Thioredoxin (R02019, EC 1.17.4.1). Catalysed by ribonucleoside-diphosphate reductase alpha chain: nrdA, nrdE; ribonucleoside-diphosphate reductase beta chain: nrdF.
(4) dGDP => dGTP. ATP + dGDP <=> ADP + dGTP (R01857, EC 2.7.4.6). Catalysed by nucleoside-diphosphate kinase: ndk.
(5) New starting compound: CDP => dCDP. dCDP + Thioredoxin disulfide + H2O <=> Thioredoxin + CDP (R02024, EC 1.17.4.1). Catalysed by ribonucleoside-diphosphate reductase alpha chain: nrdA, nrdE; ribonucleoside-diphosphate reductase beta chain: nrdF.
(6) dCDP <=> dCTP. ATP + dCDP <=> ADP + dCTP (R02326, EC 2.7.4.6). Catalysed by nucleoside-diphosphate kinase: ndk.
(7) New starting compound: UDP => dUDP. Reaction R02018 (nrdA, nrdE, nrdF), as in step 1 of module M00938.
(8) dUDP <=> dUTP. Reaction R02331 (ndk), as in step 2 of module M00938.

Further reactions
3-Ureidopropionate => beta-Alanine. 3-Ureidopropionate + H2O <=> beta-Alanine + CO2 + Ammonia (R00905, EC 3.5.1.6). Catalysed by beta-ureidopropionase / N-carbamoyl-L-amino-acid hydrolase: NLX84_12840.
(R)-3-Ureidoisobutyrate => (R)-3-Amino-2-methylpropanoate. (R)-3-Ureidoisobutyrate + H2O <=> (R)-3-Amino-2-methylpropanoate + CO2 + Ammonia (R04666, EC 3.5.1.6). Catalysed by beta-ureidopropionase / N-carbamoyl-L-amino-acid hydrolase: NLX84_12840.
3-Oxopropanoate => 3-Hydroxypropanoate. 3-Hydroxypropanoate + NADP+ <=> 3-Oxopropanoate + NADPH + H+ (R09289, EC 1.1.1.-). Catalysed by 3-hydroxy acid dehydrogenase / malonic semialdehyde reductase: ydfG (NLX84_11660).
Uracil => UMP. UMP + Diphosphate <=> Uracil + 5-Phospho-alpha-D-ribose 1-diphosphate (R00966, EC 2.4.2.9). Catalysed by uracil phosphoribosyltransferase: upp (NLX84_18285).
UMP => Uridine. UMP + H2O <=> Uridine + Orthophosphate (R00963, EC 3.1.3.5). Catalysed by 5'-nucleotidase: NLX84_02390; 5'-nucleotidase: NLX84_05920; 5'/3'-nucleotidase: surE (NLX84_03785); 5'-nucleotidase / UDP-sugar diphosphatase: ushA (NLX84_05375).
Uridine => UMP. ATP + Uridine <=> ADP + UMP (R00964, EC 2.7.1.48). Catalysed by uridine kinase: udk (NLX84_07815).
UMP => Uracil. UMP + H2O <=> Uracil + D-Ribose 5-phosphate (R12955, EC 3.2.2.10). Catalysed by pyrimidine/purine-5'-nucleotide nucleosidase: ppnN (NLX84_19745).
Uridine => UMP. UTP + Uridine <=> UDP + UMP (R00967). Catalysed by uridine kinase: udk.
Uridine => UMP. GTP + Uridine <=> GDP + UMP (R00968, EC 2.7.1.48). Catalysed by uridine kinase: udk.
Uridine => UMP. ITP + Uridine <=> IDP + UMP (R00970). Catalysed by uridine kinase: udk.
Uridine => Uracil. Uridine + H2O <=> Uracil + D-Ribose (R01080, EC 3.2.2.3). Catalysed by pyrimidine-specific ribonucleoside hydrolase: rihA (NLX84_05820); inosine/uridine nucleosidase: NLX84_22330.
Uridine <=> Uracil. Uridine + Orthophosphate <=> Uracil + alpha-D-Ribose 1-phosphate (R01876, EC 2.4.2.2, 2.4.2.3). Catalysed by uridine phosphorylase: udp (NLX84_00945); purine/pyrimidine-nucleoside phosphorylase: ppnP (NLX84_04840).
Uridine => UMP. dGTP + Uridine <=> dGDP + UMP (R01880). Catalysed by uridine kinase: udk.
Uridine => UMP. dTTP + Uridine <=> dTDP + UMP (R02097). Catalysed by uridine kinase: udk.
Uridine => UMP. dCTP + Uridine <=> dCDP + UMP (R02327). Catalysed by uridine kinase: udk.
Uridine => UMP. dUTP + Uridine <=> dUDP + UMP (R02332). Catalysed by uridine kinase: udk.
dUMP => dUDP. ATP + dUMP <=> ADP + dUDP (R02098, EC 2.7.4.9). Catalysed by dTMP kinase: tmk.
dUMP => Deoxyuridine. dUMP + H2O <=> Deoxyuridine + Orthophosphate (R02102, EC 3.1.3.5, 3.1.3.89). Catalysed by 5'-nucleotidase: NLX84_02390; 5'-nucleotidase: NLX84_05920; 5'/3'-nucleotidase: surE; 5'-deoxynucleotidase: yfbR (NLX84_17150); 5'-nucleotidase / UDP-sugar diphosphatase: ushA.
Deoxyuridine => dUMP. ATP + Deoxyuridine <=> ADP + dUMP (R02099, EC 2.7.1.21). Catalysed by thymidine kinase: NLX84_13685.
Deoxyuridine <=> Uracil. Deoxyuridine + Orthophosphate <=> Uracil + 2-Deoxy-D-ribose 1-phosphate (R02484, EC 2.4.2.3, 2.4.2.4). Catalysed by uridine phosphorylase: udp; thymidine phosphorylase: deoA (NLX84_02995).
dTMP => Thymidine. dTMP + H2O <=> Thymidine + Orthophosphate (R01569, EC 3.1.3.5, 3.1.3.89). Catalysed by 5'-nucleotidase: NLX84_02390; 5'-nucleotidase: NLX84_05920; 5'/3'-nucleotidase: surE; 5'-deoxynucleotidase: yfbR; 5'-nucleotidase / UDP-sugar diphosphatase: ushA.
Thymidine => dTMP. ATP + Thymidine <=> ADP + dTMP (R01567, EC 2.7.1.21). Catalysed by thymidine kinase: NLX84_13685.
dTMP => Thymine. dTMP + H2O <=> Thymine + 2-Deoxy-D-ribose 1-phosphate (R12956, EC 3.2.2.10). Catalysed by pyrimidine/purine-5'-nucleotide nucleosidase: ppnN.
Thymidine <=> Thymine + 2-Deoxy-D-ribose 1-phosphate. Thymidine + Orthophosphate <=> Thymine + 2-Deoxy-D-ribose 1-phosphate (R01570, EC 2.4.2.2, 2.4.2.4). Catalysed by thymidine phosphorylase: deoA; purine/pyrimidine-nucleoside phosphorylase: ppnP.
dTTP => dTMP. dTTP + H2O <=> dTMP + Diphosphate (R11323, EC 3.6.1.9, 3.6.1.-). Catalysed by nucleoside triphosphate diphosphatase: mazG (NLX84_03640); nucleoside triphosphate pyrophosphatase: NLX84_22365.
UTP => UMP. UTP + H2O <=> UMP + Diphosphate (R00662, EC 3.6.1.9, 3.6.1.-). Catalysed by nucleoside triphosphate diphosphatase: mazG; nucleoside triphosphate pyrophosphatase: NLX84_22365; UTP pyrophosphatase: NLX84_21895.
UTP => dUTP. UTP + Formate <=> dUTP + CO2 + H2O (R11635, EC 1.1.98.6). Catalysed by ribonucleoside-triphosphate reductase (formate): nrdD (NLX84_02155).
CTP => CMP. CTP + H2O <=> CMP + Diphosphate (R00515, EC 3.6.1.65, 3.6.1.9, 3.6.1.-). Catalysed by nucleoside triphosphate diphosphatase: mazG; nucleoside triphosphate pyrophosphatase: NLX84_22365; (d)CTP diphosphatase: NLX84_13760.
CMP => Cytosine. CMP + H2O <=> Cytosine + D-Ribose 5-phosphate (R00510, EC 3.2.2.10). Catalysed by pyrimidine/purine-5'-nucleotide nucleosidase: ppnN.
Cytosine => Uracil. Cytosine + H2O <=> Uracil + Ammonia (R00974, EC 3.5.4.1). Catalysed by cytosine/creatinine deaminase: NLX84_23340.
Cytosine <=> Cytidine. Cytidine + Orthophosphate <=> Cytosine + alpha-D-Ribose 1-phosphate (R02296, EC 2.4.2.2). Catalysed by purine/pyrimidine-nucleoside phosphorylase: ppnP.
Cytidine => CMP. ATP + Cytidine <=> ADP + CMP (R00513, EC 2.7.1.48). Catalysed by uridine kinase: udk.
CMP => Cytidine. CMP + H2O <=> Cytidine + Orthophosphate (R00511, EC 3.1.3.5). Catalysed by 5'-nucleotidase: NLX84_02390; 5'-nucleotidase: NLX84_05920; 5'/3'-nucleotidase: surE; 5'-nucleotidase / UDP-sugar diphosphatase: ushA.
Cytidine => CMP. UTP + Cytidine <=> UDP + CMP (R00516). Catalysed by uridine kinase: udk.
CMP <=> CDP. ATP + CMP <=> ADP + CDP (R00512, EC 2.7.4.25). Catalysed by CMP/dCMP kinase: cmk (NLX84_08510).
dCTP => dCMP. dCTP + H2O <=> dCMP + Diphosphate (R01668, EC 3.6.1.65). Catalysed by (d)CTP diphosphatase: NLX84_13760.
dCMP => Deoxycytidine. dCMP + H2O <=> Deoxycytidine + Orthophosphate (R01664, EC 3.1.3.5, 3.1.3.89). Catalysed by 5'-nucleotidase: NLX84_02390; 5'-nucleotidase: NLX84_05920; 5'/3'-nucleotidase: surE; 5'-deoxynucleotidase: yfbR; 5'-nucleotidase / UDP-sugar diphosphatase: ushA.
dCMP <=> dCDP. ATP + dCMP <=> ADP + dCDP (R01665, EC 2.7.4.25). Catalysed by CMP/dCMP kinase: cmk.
2'-Deoxy-5-hydroxymethylcytidine-5'-diphosphate => 2'-Deoxy-5-hydroxymethylcytidine-5'-triphosphate. 2'-Deoxy-5-hydroxymethylcytidine-5'-diphosphate + ATP <=> 2'-Deoxy-5-hydroxymethylcytidine-5'-triphosphate + ADP (R00139, EC 2.7.4.6). Catalysed by nucleoside-diphosphate kinase: ndk.
Deoxycytidine => Deoxyuridine. Deoxycytidine + H2O <=> Deoxyuridine + Ammonia (R02485, EC 3.5.4.5). Catalysed by cytidine deaminase: cdd (NLX84_07775).
dCTP => dUTP. dCTP + H2O <=> dUTP + Ammonia (R02325, EC 3.5.4.13). Catalysed by dCTP deaminase: dcd (NLX84_07820).
Cytidine => CMP. GTP + Cytidine <=> GDP + CMP (R00517, EC 2.7.1.48). Catalysed by uridine kinase: udk.
Cytidine => CMP. dATP + Cytidine <=> dADP + CMP (R01548). Catalysed by uridine kinase: udk.
Cytidine => Uridine. Cytidine + H2O <=> Uridine + Ammonia (R01878, EC 3.5.4.5). Catalysed by cytidine deaminase: cdd.
Cytidine => CMP. dGTP + Cytidine <=> dGDP + CMP (R02091). Catalysed by uridine kinase: udk.
Cytidine => Cytosine. Cytidine + H2O <=> Cytosine + D-Ribose (R02137, EC 3.2.2.8). Catalysed by pyrimidine-specific ribonucleoside hydrolase: rihA.
Cytidine => CMP. dCTP + Cytidine <=> dCDP + CMP (R02371). Catalysed by uridine kinase: udk.
Cytidine => CMP. dUTP + Cytidine <=> dUDP + CMP (R02372). Catalysed by uridine kinase: udk.
CTP => dCTP. CTP + Formate <=> dCTP + CO2 + H2O (R11636, EC 1.1.98.6). Catalysed by ribonucleoside-triphosphate reductase (formate): nrdD.
5-Methylcytosine => Thymine. 5-Methylcytosine + H2O <=> Thymine + Ammonia (R01411, EC 3.5.4.1). Catalysed by cytosine/creatinine deaminase: NLX84_23340.
2',3'-Cyclic UMP => 3'-UMP. 2',3'-Cyclic UMP + H2O <=> 3'-UMP (R03538, EC 3.1.4.16). Catalysed by 2',3'-cyclic-nucleotide 2'-phosphodiesterase / 3'-nucleotidase: NLX84_01775, NLX84_06140.
3'-UMP => Uridine. 3'-UMP + H2O <=> Uridine + Orthophosphate (R01877, EC 3.1.3.6). Catalysed by 2',3'-cyclic-nucleotide 2'-phosphodiesterase / 3'-nucleotidase: NLX84_01775, NLX84_06140; 5'/3'-nucleotidase: surE.
2',3'-Cyclic CMP => 3'-CMP. 2',3'-Cyclic CMP + H2O <=> 3'-CMP (R03929, EC 3.1.4.16). Catalysed by 2',3'-cyclic-nucleotide 2'-phosphodiesterase / 3'-nucleotidase: NLX84_01775, NLX84_06140.
3'-CMP => Cytidine. 3'-CMP + H2O <=> Cytidine + Orthophosphate (R02370, EC 3.1.3.6). Catalysed by 2',3'-cyclic-nucleotide 2'-phosphodiesterase / 3'-nucleotidase: NLX84_01775, NLX84_06140; 5'/3'-nucleotidase: surE.

Compounds on the reference map, across all species
UDP; DNA; RNA; CMP; CTP; L-Glutamine; UTP; Urea; beta-Alanine; UMP; Uracil; CDP; 5-Phospho-alpha-D-ribose 1-diphosphate; Carbamoyl phosphate; Thymine; Thymidine; 3-Oxopropanoate; dCMP; Orotate; Uridine; (S)-Dihydroorotate; dTDP; dTMP; dUMP; Cytosine; Malonate; 5,6-Dihydrouracil; N-Carbamoyl-L-aspartate; dCTP; dTTP; dUTP; Cytidine; Deoxyuridine; 2-Deoxy-D-ribose 1-phosphate; dCDP; Barbiturate; Deoxycytidine; 3',5'-Cyclic CMP; 3-Hydroxypropanoate; Orotidine 5'-phosphate; Pseudouridine 5'-phosphate; (R)-3-Amino-2-methylpropanoate; dUDP; 3'-UMP; Carbamate; Pseudouridine; Methylmalonate; 2',3'-Cyclic CMP; 2',3'-Cyclic UMP; 5-Methylcytosine; 3-Ureidopropionate; 5-Hydroxymethyldeoxycytidylate; 5-Methylbarbiturate; 3'-CMP; P1,P4-Bis(5'-uridyl) tetraphosphate; 2'-Deoxy-5-hydroxymethylcytidine-5'-diphosphate; 2'-Deoxy-5-hydroxymethylcytidine-5'-triphosphate; 3-Oxo-3-ureidopropanoate; (Z)-3-Ureidoacrylate peracid; (Z)-3-Peroxyaminoacrylate; Aminoacrylate; Ureidoacrylate; 3-Oxo-3-ureidoisobutyrate; (R)-5,6-Dihydrothymine; (R)-3-Ureidoisobutyrate; 3',5'-Cyclic UMP

Modules complete in this genome
De novo pyrimidine biosynthesis, glutamine (+ PRPP) => UMP (M00051)
Pyrimidine ribonucleotide biosynthesis, UMP => UDP/UTP,CDP/CTP (M00052)
Deoxyribonucleotide biosynthesis, ADP/GDP/CDP/UDP => dATP/dGTP/dCTP/dUTP (M00053)
Pyrimidine deoxyribonucleotide biosynthesis, UDP => dTTP (M00938)

Related pathways
Pentose phosphate pathway; Arginine biosynthesis; Alanine, aspartate and glutamate metabolism; Valine, leucine and isoleucine degradation; beta-Alanine metabolism
